Arginine and proline metabolism in Arcobacter thereius LMG 24486
Subsystem of EMBL GEMs Arcobacter thereius LMG 24486, a genome-scale metabolic model of Arcobacter thereius LMG 24486. It holds 23 reactions and 19 genes.
The model file names no subsystems; reactions are grouped by the subsystem or pathway that their identifiers have in BiGG, VMH, KEGG or MetaCyc, so a group may be only a fragment of its pathway.

- 4-Aminobutanoate + 2-Oxoglutarate → L-Glutamate + Succinic semialdehyde in the cytosol. 4-aminobutyrate transaminase (EC 2.6.1.19), encoded by WP_066184912.1.
- Acetyl-CoA + L-Glutamate → N-Acetyl-L-glutamate + CoA + H+ in the cytosol. N-acetylglutamate synthase (EC 2.3.1.1), encoded by WP_066184831.1 or WP_066187453.1.
- N-Acetyl-L-glutamate + ATP → N-Acetyl-L-glutamyl 5-phosphate + ADP in the cytosol. Acetylglutamate kinase (EC 2.7.2.8), encoded by WP_066182746.1.
- N-Acetyl-L-glutamate 5-semialdehyde + NADP+ + Phosphate ⇌ N-Acetyl-L-glutamyl 5-phosphate + H+ + NADPH in the cytosol. N-acetyl-g-glutamyl-phosphate reductase (EC 1.2.1.38), encoded by WP_066184808.1.
- N2-Acetyl-L-ornithine + 2-Oxoglutarate ⇌ N-Acetyl-L-glutamate 5-semialdehyde + L-Glutamate in the cytosol. Acetylornithine transaminase (EC 2.6.1.11), encoded by WP_066184912.1 or WP_066390099.1.
- ATP + L-Glutamate → ADP + L-Glutamate 5-phosphate in the cytosol. Glutamate 5-kinase (EC 2.7.2.11), encoded by WP_083190899.1.
- L-Glutamate 5-phosphate + H+ + NADPH → L-Glutamate 5-semialdehyde + NADP+ + Phosphate in the cytosol. Glutamate-5-semialdehyde dehydrogenase (EC 1.2.1.41), encoded by WP_083190967.1.
- L-Glutamate 5-semialdehyde → 1-Pyrroline-5-carboxylate + H+ + H2O in the cytosol. L-glutamate 5-semialdehyde dehydratase (spontaneous), spontaneous (no gene).
- 1-Pyrroline-5-carboxylate + 2 H+ + NADPH → NADP+ + L-Proline in the cytosol. Pyrroline-5-carboxylate reductase (EC 1.5.1.2), encoded by WP_066184949.1.
- 1-Pyrroline-5-carboxylate + 2 H+ + NADH → NAD+ + L-Proline in the cytosol. Pyrroline-5-carboxylate reductase(nadh) (EC 1.5.99.8), encoded by WP_066184949.1.
- H2O + NAD+ + Succinic semialdehyde → 2 H+ + NADH + Succinate in the cytosol. Succinate-semialdehyde dehydrogenase (NAD) (EC 1.2.1.24), encoded by WP_066390047.1.
- H2O + NADP+ + Succinic semialdehyde → 2 H+ + NADPH + Succinate in the cytosol. Succinate-semialdehyde dehydrogenase (NADP) (EC 1.2.1.79), encoded by WP_066390047.1.
- N2-Acetyl-L-ornithine + H2O → Acetate + Ornithine in the cytosol. Acetylornithine deacetylase (EC 3.5.1.16), no gene assigned.
- Carbamoyl phosphate + Ornithine ⇌ L-Citrulline + H+ + Phosphate in the cytosol. Ornithine carbamoyltransferase (EC 2.1.3.3), encoded by WP_066390408.1.
- L-Aspartate + ATP + L-Citrulline → AMP + N(omega)-(L-Arginino)succinate + H+ + Diphosphate in the cytosol. Argininosuccinate synthase (EC 6.3.4.5), encoded by WP_066182969.1 or WP_066184443.1.
- N(omega)-(L-Arginino)succinate ⇌ L-Arginine + Fumarate in the cytosol. Argininosuccinate lyase (EC 4.3.2.1), encoded by WP_066183373.1.
- L-Arginine + H+ → Agmatine + CO2 in the cytosol. Arginine decarboxylase (EC 4.1.1.19), encoded by WP_066184813.1.
- Agmatine + H2O → Putrescine + Urea in the cytosol. Agmatinase (EC 3.5.3.11), encoded by WP_066185590.1.
- 2-Oxoglutarate + Putrescine → 4-Aminobutanal + L-Glutamate in the cytosol. Putrescine Transaminase (EC 2.6.1.82), no gene assigned.
- 2-Oxoglutarate + Ornithine → L-Glutamate + L-Glutamate 5-semialdehyde in the cytosol. Ornithine transaminase (EC 2.6.1.13), encoded by WP_066390099.1.
- 2 ATP + L-Glutamine + H2O + Bicarbonate → 2 ADP + Carbamoyl phosphate + L-Glutamate + 2 H+ + Phosphate in the cytosol. Carbamoyl-phosphate synthase (glutamine-hydrolysing) (EC 6.3.5.5), encoded by WP_066184620.1 and WP_066185301.1.
- Glutathionylspermidine + H2O → Reduced glutathione + Spermidine in the cytosol. Glutathionylspermidine amidase (EC 3.5.1.-, 3.5.1.78), encoded by WP_066184643.1.
- ATP + Reduced glutathione + Spermidine → ADP + Glutathionylspermidine + H+ + Phosphate in the cytosol. Glutathionylspermidine synthetase (EC 6.3.1.8, 6.3.1.9), encoded by WP_066184643.1.